Organism: Haemophilus ducreyi 35000HP, genome GCF_000007945.1 (Gammaproteobacteria); 10 of 18 orthologous groups of one pathway present.

- GlpA, Glycerol-3-phosphate dehydrogenase (COG0578; EC 1.1.5.3): HD_RS04755 (WP_010945062.1, 560 aa)
  a quinone + sn-glycerol 3-phosphate = dihydroxyacetone phosphate + a quinol
- GpsA, Glycerol-3-phosphate dehydrogenase (COG0240; EC 1.1.1.94): HD_RS02705 (WP_010944637.1, 336 aa)
  (1) sn-glycerol 3-phosphate + NAD(+) = dihydroxyacetone phosphate + NADH + H(+). (2) sn-glycerol 3-phosphate + NADP(+) = dihydroxyacetone phosphate + NADPH + H(+)
- LldD, Isopentenyl-diphosphate delta-isomerase (COG1304; EC 5.3.3.2): HD_RS00370 (WP_010944146.1, 381 aa)
  isopentenyl diphosphate = dimethylallyl diphosphate
- Dxr, 1-deoxy-D-xylulose 5-phosphate reductoisomerase (COG0743; EC 1.1.1.267): HD_RS04870 (WP_010945085.1, 396 aa)
  2-C-methyl-D-erythritol 4-phosphate + NADP(+) = 1-deoxy-D-xylulose 5-phosphate + NADPH + H(+)
- IspA, Geranylgeranyl pyrophosphate synthase (COG0142; EC 2.5.1.10): HD_RS02865 (WP_010944673.1, 327 aa), HD_RS05400 (WP_041603501.1, 297 aa)
  isopentenyl diphosphate + (2E)-geranyl diphosphate = (2E,6E)-farnesyl diphosphate + diphosphate
- IspD, 2-C-methyl-D-erythritol 4-phosphate cytidylyltransferase (COG1211; EC 2.7.7.60): HD_RS05435 (WP_010945199.1, 226 aa)
  2-C-methyl-D-erythritol 4-phosphate + CTP + H(+) = 4-CDP-2-C-methyl-D-erythritol + diphosphate
- IspE, 4-diphosphocytidyl-2-C-methyl-D-erythritol 2-phosphate synthase (COG1947; EC 2.7.1.148): HD_RS06645 (WP_010945437.1, 282 aa)
  4-CDP-2-C-methyl-D-erythritol + ATP = 4-CDP-2-C-methyl-D-erythritol 2-phosphate + ADP + H(+)
- IspF, 2-C-methyl-D-erythritol 2,4-cyclodiphosphate synthase (COG0245; EC 4.6.1.12): HD_RS05430 (WP_010945198.1, 160 aa)
  4-CDP-2-C-methyl-D-erythritol 2-phosphate = 2-C-methyl-D-erythritol 2,4-cyclic diphosphate + CMP
- IspG, 4-hydroxy-3-methylbut-2-enyl diphosphate synthase IspG/GcpE (COG0821; EC 1.17.7.1;EC 1.17.7.3): HD_RS04285 (WP_010944964.1, 369 aa)
  (2E)-4-hydroxy-3-methylbut-2-enyl diphosphate + 2 oxidized [2Fe-2S]-[ferredoxin] + H2O = 2-C-methyl-D-erythritol 2,4-cyclic diphosphate + 2 reduced [2Fe-2S]-[ferredoxin] + H(+); (2E)-4-hydroxy-3-methylbut-2-enyl diphosphate + oxidized [flavodoxin] + H2O + 2 H(+) = 2-C-methyl-D-erythritol 2,4-cyclic diphosphate + reduced [flavodoxin]
- IspH, 4-Hydroxy-3-methylbut-2-enyl diphosphate reductase IspH (COG0761; EC 1.17.7.4): HD_RS00300 (WP_010944130.1, 314 aa)
  (1) isopentenyl diphosphate + 2 oxidized [2Fe-2S]-[ferredoxin] + H2O = (2E)-4-hydroxy-3-methylbut-2-enyl diphosphate + 2 reduced [2Fe-2S]-[ferredoxin] + 2 H(+). (2) dimethylallyl diphosphate + 2 oxidized [2Fe-2S]-[ferredoxin] + H2O = (2E)-4-hydroxy-3-methylbut-2-enyl diphosphate + 2 reduced [2Fe-2S]-[ferredoxin] + 2 H(+)
Not found in this genome: DAK1 (COG2376), GldA (COG0371), PksG (COG3425), HMG1 (COG1257), ERG12 (COG1577), ERG8 (COG3890), MVD1 (COG3407), Idi (COG1443)

Pathway or system: Isoprenoid biosynthesis.
